# Flagellar assembly - Snodgrassella alvi
KEGG pathway salv02040
Organism: Snodgrassella alvi (Prokaryotes > Bacteria > Betaproteobacteria > Snodgrassella)
Genes are placed on KEGG's reference pathway by orthology. The organism may not use every step.
Only part of this genome's gene assignments is listed here.
Class: Cellular Processes > Cell motility

Genes
  SALWKB2_1712: RNA polymerase sigma-54 factor RpoN [K03092]
